# Protein homeostasis > ubiquitin-proteasome system > ubiquitin-fold protein conjugation > Cullin-based ubiquitylation complexes > CUL3-BTB E3 ubiquitin ligase complexes > BTB/POZ substrate adaptor activities > substate adaptor (BPH1)

Organism: Brassica oleracea
Source: MapMan bin assignment (PLAZA 5.0)

Genes assigned to this bin (2):
- BolC3t17353H
- BolC1t04395H

Identifier: 19.2.2.8.2.2.5
Parent bin: Protein homeostasis > ubiquitin-proteasome system > ubiquitin-fold protein conjugation > Cullin-based ubiquitylation complexes > CUL3-BTB E3 ubiquitin ligase complexes > BTB/POZ substrate adaptor activities
